Pantothenate biosynthesis III

Organism: Vicia faba var. faba
Source: Plant Reactome R-VFA-1119568; GO: pantothenate biosynthetic process (GO:0015940)

Inferred computationally, by protein orthology, from the curated rice pathway; names of forms and residue numbers follow that pathway's proteins.

Parent pathway: Cofactor biosyntheses

Steps:

Reaction 1: pantoyl lactone+beta-alanine->pantothenate
pantoyl lactone + b-Ala -> PanK
Compartment: cytosol
Catalysed by: Vfaba.Hedin2.R1.5g041560, pantoate-beta-alanine ligase activity (EC 6.3.2.1)
Where:
  pantoyl lactone = (R)-pantolactone
  b-Ala = beta-alanine zwitterion
  PanK = (R)-pantothenate
Leads on, in another pathway, to: Pantothenate kinase (in Pantothenate and coenzyme A biosynthesis III)

Participating genes (1): Vfaba.Hedin2.R1.5g041560